NAD(+) biosynthesis in Chitinophaga jiangningensis

Class: Cofactor biosynthesis. Proteins placed by automatic annotation (unreviewed entries).

Sub-pathway: iminoaspartate from L-aspartate (oxidase route)
Step 1 of 1: L-aspartate oxidase (EC 1.4.3.16). Genes: SAMN05444266_107369 (A0A1M7HT61)
  L-aspartate + O2 = iminosuccinate + H2O2 [RHEA:25876]

Sub-pathway: nicotinate D-ribonucleotide from nicotinate
Step 1 of 1: nicotinate phosphoribosyltransferase (EC 6.3.4.21). Genes: pncB (SAMN05444266_103430, A0A1M7AVX9)
  5-phospho-alpha-D-ribose 1-diphosphate + nicotinate + ATP + H2O = nicotinate beta-D-ribonucleotide + ADP + phosphate + diphosphate [RHEA:36163]

Sub-pathway: quinolinate from L-kynurenine
Step 2 of 3: kynureninase (EC 3.7.1.3). Genes: kynU (SAMN05444266_107174, A0A1M7HD66)
  3-hydroxy-L-kynurenine + H2O = 3-hydroxyanthranilate + L-alanine + H(+) [RHEA:25143]
  L-kynurenine + H2O = anthranilate + L-alanine + H(+) [RHEA:16813]

Sub-pathway: quinolinate from iminoaspartate
Step 1 of 1: quinolinate synthase (EC 2.5.1.72). Genes: nadA (SAMN05444266_105476, A0A1M7EJL4)
  iminosuccinate + dihydroxyacetone phosphate = quinolinate + phosphate + 2 H2O + H(+) [RHEA:25888]

Sub-pathway: nicotinate D-ribonucleotide from quinolinate
Step 1 of 1: nicotinate-nucleotide diphosphorylase (carboxylating) (EC 2.4.2.19). Genes: SAMN05444266_105208 (A0A1M7DZG5)
  nicotinate beta-D-ribonucleotide + CO2 + diphosphate = quinolinate + 5-phospho-alpha-D-ribose 1-diphosphate + 2 H(+) [RHEA:12733]

Sub-pathway: deamido-NAD(+) from nicotinate D-ribonucleotide
Step 1 of 1: nicotinate-nucleotide adenylyltransferase (EC 2.7.7.18). Genes: nadD (SAMN05444266_105507, A0A1M7ENI5)
  nicotinate beta-D-ribonucleotide + ATP + H(+) = deamido-NAD(+) + diphosphate [RHEA:22860]

Sub-pathway: NAD(+) from deamido-NAD(+) (L-Gln route)
Step 1 of 1: NAD(+) synthase (glutamine-hydrolyzing) (EC 6.3.5.1). Genes: nadE (SAMN05444266_101882, A0A1M6X423)
  deamido-NAD(+) + L-glutamine + ATP + H2O = L-glutamate + AMP + diphosphate + NAD(+) + H(+) [RHEA:24384]
